Pathway: Carbon fixation in photosynthetic organisms - Enterococcus rotai
KEGG pathway erx00710
Organism: Enterococcus rotai (Prokaryotes > Bacteria > Bacilli > Enterococcus)
The steps and any description are KEGG's general ones. This genome's genes are matched to them by orthology.
Only part of this genome's gene assignments is listed here.
Class: Metabolism > Energy metabolism

[Reactions]
D-Glyceraldehyde 3-phosphate <=> Glycerone phosphate (R01015, EC 5.3.1.1). Catalysed by triosephosphate isomerase (TIM): tpiA (ATZ35_10020).
D-Glyceraldehyde 3-phosphate + Glycerone phosphate => D-Fructose 1,6-bisphosphate. D-Fructose 1,6-bisphosphate <=> Glycerone phosphate + D-Glyceraldehyde 3-phosphate (R01068, EC 4.1.2.13). Catalysed by fructose-bisphosphate aldolase, class II: ATZ35_11665.
D-Erythrose 4-phosphate + Glycerone phosphate => Sedoheptulose 1,7-bisphosphate. Sedoheptulose 1,7-bisphosphate <=> Glycerone phosphate + D-Erythrose 4-phosphate (R01829, EC 4.1.2.13). Catalysed by fructose-bisphosphate aldolase, class II: ATZ35_11665.
